matairesinol biosynthesis

Organism: Oryza rufipogon
Source: OrufipogonCyc enzyme list, placed on PMN pathways by enzyme name (computationally predicted pathway/genome database)

Identifier: PWY-5466
Pathway class: Lignan Biosynthesis
Linked pathways: (+)-pinoresinol -> sesamin biosynthesis; coniferyl alcohol -> phenylpropanoid biosynthesis
Evidence in the reference record: computational

Summary (from the reference record of this pathway):
General background: Lignans are a group of dimeric and/or oligomeric plant natural compounds of phenylpropanoid origin. They represent a structurally highly diverse compound class that is characterized by a 8,8'-linkage found in the C6-C3 dimers of coniferyl alcohol or other cinnamoyl alcohols although other interunit linkages (e.g. 8-5', 8-O-4) may also occur. Lignans and lignins are biosynthesized in two major branches which descend from the phenylpropanoid pathway. During the conquest of land this pathway has been substantially advanced with consequences for derivative biosyntheses such as for lignins/lignans, hydrolyzable and condensed tannins and flavonoids. Lignans are widespread among the plant kingdom but have not been found in aquatic plants such as algae indicating their crucial contribution to adaptation and fitness of terrestrial plants [PMID 11423139]. The structural biopolymers lignins and lignans accomplish different tasks in plants, lignins are involved in structural support and lignans have been attributed to protection and defense as their primary physiological functions. Taken together lignins and lignans count for about 30% of carbon in vascular plants. Beside their recognized functions as defense compounds in plants some lignans have attracted the attention of scientists because of their application in medicine and human health. Lignans possess most effective health protective and curative properties and have been employed as antioxidants [PMID 14995053], anti-carcinogenic agents [PMID 10800470] [PMID 16311631] and phytoestrogens [PMID 15377220]. Lignans can be subdivided into several structural subfamilies. The matairesinol pathway is an excellent example for a pathway that not only contains several types of lignans but also gives rise to other lignan subfamilies. (+)-pinoresinol (a furofuran) is sequentially converted to (+)-lariciresinol (a benzylaryltetrahydrofuran), (-)-secoisolariciresinol (a dibenzylbutane) and (-)-matairesinol (a dibenzylbutyrolactone) which is an intermediate in the biosynthetic route towards podophyllotoxin (an aryltetrahydronaphthalene) (compare 6-methoxypodophyllotoxin biosynthesis). About the pathway: Most lignans are optically active which results from the stereo-specific linkage that builds the various dimers. The unique protein that mediates the regio- and stereospecificity of bimolecular phenoxy radical coupling to generate oligomeric lignans and polymeric lignins has been identified and characterized [PMID 8994027]. It could be demonstrated that this protein forms a multigene family in plants [PMID 12359517] which are not limited to the formation of lignans but has been found to be involved in other biosyntheses of various phenolics employing corresponding radicals. The protein named 'dirigent protein' (DP) does not express any catalytic activity and serves only to bind and orientate the coniferyl alcohol-derived free radicals [PMID 10859176] [PMID 16023845]. The first step of the biosynthesis therefore includes two proteins, one enzyme which may be a unspecific oxidase and/or laccase and the dirigent protein mediating the radical-radical coupling with two coniferyl alcohol radical substrates [PMID 12135368] [PMID 14992596]. Two distinct enzyme classes of (+)-pinoresinol/(+)-lariciresinol reductase (PLR) have been identified that catalyze the second step in the matairesinol biosynthesis. Those enzymes are bifunctional and catalyze the enantioselective reduction of (+)-pinoresinol and (+)-lariciresinol towards (-)-secoisolaricinol as discovered in Forsythia [PMID 8910615] - left branch of the pathway- or engenders the formation of the opposite enantiomer (+)-secoisolariciresinol from (-)-pinoresinol and (-)-lariciresinol intermediates as demonstrated in western red cedar [PMID 9872995] - right branch of the pathway. Those enantiospecific enzymes have also been found in different species of the same genus [PMID 15949826]. Another bifunctional enzyme, i.e. (-)-secoisolariciresinol dehydrogenase (SDH) affords the formation of (-)-matairesinol [PMID 2037574] via the stable intermediate (-)-lactol [PMID 11278426]. The reaction mechanism was investigated in detail by means of the crystallized protein and it was shown that a catalytic triad with a strictly conserved tyrosine residue [PMID 15653677] was essential for catalytic activity [PMID 16493463].

Reaction steps:
1. 2 coniferyl alcohol + hydrogen peroxide => 2 coniferyl alcohol radical + 2 H2O (EC 1.11.1.7; RXN-17352)
   no enzyme is linked to this step in the database
2. 4 coniferyl alcohol + dioxygen => 4 coniferyl alcohol radical + 2 H2O (EC 1.10.3.2; RXN-17351)
   no enzyme is linked to this step in the database
3. 2 coniferyl alcohol radical => (+)-pinoresinol (EC 1.10.3.-; RXN-8677)
   enzyme: (+)-pinoresinol-forming dirigent protein, encoded by ORUFI07G24820, ORUFI07G25230
   follows step 1
4. H+ + (+)-pinoresinol + NADPH => (+)-lariciresinol + NADP+ (EC 1.23.1.1; RXN-8678)
   enzyme: (+)-pinoresinol reductase, encoded by ORUFI12G08580, ORUFI12G08600, ORUFI12G08630, ORUFI12G08670
5. (+)-lariciresinol + NADPH + H+ => (-)-secoisolariciresinol + NADP+ (EC 1.23.1.2; RXN-8679)
   enzyme: (-)-lariciresinol reductase, encoded by ORUFI12G08580, ORUFI12G08670
   enzyme: (+)-lariciresinol reductase, encoded by ORUFI12G08630
6. (-)-secoisolariciresinol + NAD+ => H+ + (3R,4R)-3,4-bis(4-hydroxy-3-methoxybenzyl)tetrahydro-2-furanol + NADH (EC 1.1.1; RXN-8680)
   enzyme: (-)-secoisolariciresinol dehydrogenase, encoded by ORUFI07G26410
7. (3R,4R)-3,4-bis(4-hydroxy-3-methoxybenzyl)tetrahydro-2-furanol + NAD+ => H+ + (-)-matairesinol + NADH (EC 1.1.1.-; RXN-8681)
   enzyme: (-)-lactol dehydrogenase, encoded by ORUFI07G26410
8. 2 coniferyl alcohol radical => (-)-pinoresinol (RXN-17353)
   no enzyme is linked to this step in the database
   follows step 2, 1
9. (-)-pinoresinol + NADPH + H+ => (-)-lariciresinol + NADP+ (EC 1.23.1.3; RXN-8683)
   enzyme: (+)-pinoresinol reductase, encoded by ORUFI12G08580, ORUFI12G08600, ORUFI12G08630, ORUFI12G08670
10. (-)-lariciresinol + NADPH + H+ => (+)-secoisolariciresinol + NADP+ (EC 1.23.1.4; RXN-8684)
   enzyme: (-)-lariciresinol reductase, encoded by ORUFI12G08580, ORUFI12G08670
   enzyme: (+)-lariciresinol reductase, encoded by ORUFI12G08630

Genes (7): ORUFI07G24820, ORUFI07G25230, ORUFI12G08580, ORUFI12G08600, ORUFI12G08630, ORUFI12G08670, ORUFI07G26410
